A KEGG organism pathway
Organism: Cryobacterium arcticum (Prokaryotes > Bacteria > Actinomycetota > Cryobacterium)
The steps and any description are KEGG's general ones. This genome's genes are matched to them by orthology.

Reaction sequence 1
Step 1: Pyruvate + Thiamin diphosphate => 2-(alpha-Hydroxyethyl)thiamine diphosphate. Pyruvate + Thiamin diphosphate <=> 2-(alpha-Hydroxyethyl)thiamine diphosphate + CO2 (R00014, EC 1.2.4.1). Catalysed by pyruvate dehydrogenase E1 component: PA27867_1676.
Step 2: 2-(alpha-Hydroxyethyl)thiamine diphosphate + Enzyme N6-(lipoyl)lysine <=> [Dihydrolipoyllysine-residue acetyltransferase] S-acetyldihydrolipoyllysine + Thiamin diphosphate (R03270, EC 1.2.4.1). Catalysed by pyruvate dehydrogenase E1 component: PA27867_1676.
Step 3: [Dihydrolipoyllysine-residue acetyltransferase] S-acetyldihydrolipoyllysine <=> Acetyl-CoA + Enzyme N6-(dihydrolipoyl)lysine. Acetyl-CoA + Enzyme N6-(dihydrolipoyl)lysine <=> CoA + [Dihydrolipoyllysine-residue acetyltransferase] S-acetyldihydrolipoyllysine (R02569, EC 2.3.1.12). Catalysed by pyruvate dehydrogenase E2 component (dihydrolipoyllysine-residue acetyltransferase): PA27867_1701.
  Alternative to steps 1-3: Pyruvate => Acetyl-CoA. Pyruvate + CoA + NAD+ <=> Acetyl-CoA + CO2 + NADH + H+ (R00209, EC 1.2.1.104). Catalysed by pyruvate dehydrogenase E1 component: PA27867_1676; dihydrolipoyl dehydrogenase: PA27867_1702; pyruvate dehydrogenase E2 component (dihydrolipoyllysine-residue acetyltransferase): PA27867_1701.
Step 4: Enzyme N6-(dihydrolipoyl)lysine <=> Enzyme N6-(lipoyl)lysine. Enzyme N6-(dihydrolipoyl)lysine + NAD+ <=> Enzyme N6-(lipoyl)lysine + NADH + H+ (R07618, EC 1.8.1.4). Catalysed by dihydrolipoyl dehydrogenase: PA27867_1702.

Reaction sequence 2
Step 1: Acetyl-CoA <=> Acetyl phosphate. Acetyl-CoA + Orthophosphate <=> CoA + Acetyl phosphate (R00230, EC 2.3.1.8). Catalysed by phosphate acetyltransferase: PA27867_0430.
Step 2: Acetyl phosphate <=> Acetate. ATP + Acetate <=> ADP + Acetyl phosphate (R00315, EC 2.7.2.1). Catalysed by acetate kinase: PA27867_0431.

Further reactions
  Oxaloacetate <=> (S)-Malate. (S)-Malate + NAD+ <=> Oxaloacetate + NADH + H+ (R00342, EC 1.1.1.37). Catalysed by malate dehydrogenase: PA27867_0833.
  Pyruvate <=> Phosphoenolpyruvate. ATP + Pyruvate + H2O <=> AMP + Phosphoenolpyruvate + Orthophosphate (R00199, EC 2.7.9.2). Catalysed by pyruvate, water dikinase: PA27867_1415.
  Phosphoenolpyruvate => Pyruvate. ATP + Pyruvate <=> ADP + Phosphoenolpyruvate (R00200, EC 2.7.1.40). Catalysed by pyruvate kinase: PA27867_1824.
  Acetyl phosphate => Acetate. Acetyl phosphate + H2O <=> Acetate + Orthophosphate (R00317, EC 3.6.1.7). Catalysed by acylphosphatase: PA27867_2687.
  Acetyl-CoA + Formate <=> Pyruvate. Acetyl-CoA + Formate <=> CoA + Pyruvate (R00212, EC 2.3.1.54). Catalysed by formate C-acetyltransferase: PA27867_1434.
  Acetate <=> Acetyl adenylate. ATP + Acetate <=> Diphosphate + Acetyl adenylate (R00316, EC 6.2.1.1). Catalysed by acetyl-CoA synthetase: PA27867_0511, PA27867_1411, PA27867_3341.
  Acetyl adenylate <=> Acetyl-CoA. Acetyl adenylate + CoA <=> AMP + Acetyl-CoA (R00236, EC 6.2.1.1). Catalysed by acetyl-CoA synthetase: PA27867_0511, PA27867_1411, PA27867_3341.
  Acetyl-CoA => Acetoacetyl-CoA. 2 Acetyl-CoA <=> CoA + Acetoacetyl-CoA (R00238, EC 2.3.1.9). Catalysed by acetyl-CoA C-acetyltransferase: PA27867_0040, PA27867_1969.
  Acetyl-CoA => (S)-Malate. (S)-Malate + CoA <=> Acetyl-CoA + H2O + Glyoxylate (R00472, EC 2.3.3.9). Catalysed by malate synthase: PA27867_0311.
  (S)-Malate <=> Pyruvate. (S)-Malate + NAD+ <=> Pyruvate + CO2 + NADH + H+ (R00214, EC 1.1.1.38). Catalysed by malate dehydrogenase (oxaloacetate-decarboxylating): PA27867_3249.
  Pyruvate => Oxaloacetate. ATP + Pyruvate + HCO3- <=> ADP + Orthophosphate + Oxaloacetate (R00344, EC 6.4.1.1). Catalysed by pyruvate carboxylase: PA27867_1562.
  Pyruvate => Acetate. Pyruvate + Ubiquinone + H2O <=> Acetate + Ubiquinol + CO2 (R03145, EC 1.2.5.1). Catalysed by pyruvate dehydrogenase (quinone): PA27867_3066.
  Acetyl-CoA => Malonyl-CoA. ATP + Acetyl-CoA + HCO3- <=> ADP + Orthophosphate + Malonyl-CoA (R00742, EC 6.4.1.2). Catalysed by acetyl-CoA/propionyl-CoA/long-chain acyl-CoA carboxylase, biotin carboxylase, biotin carboxyl carrier protein: PA27867_0606, PA27867_3552.
  Acetyl-CoA => alpha-Isopropylmalate. alpha-Isopropylmalate + CoA <=> Acetyl-CoA + 3-Methyl-2-oxobutanoic acid + H2O (R01213, EC 2.3.3.13). Catalysed by 2-isopropylmalate synthase: PA27867_1647.
  Phosphoenolpyruvate => Pyruvate. Nucleoside triphosphate + Pyruvate <=> NDP + Phosphoenolpyruvate (R02320, EC 2.7.1.40). Catalysed by pyruvate kinase: PA27867_1824.
  Oxaloacetate <=> Phosphoenolpyruvate. GTP + Oxaloacetate <=> GDP + Phosphoenolpyruvate + CO2 (R00431, EC 4.1.1.32). Catalysed by phosphoenolpyruvate carboxykinase (GTP): PA27867_0567.
  Oxaloacetate <=> Phosphoenolpyruvate. ITP + Oxaloacetate <=> IDP + Phosphoenolpyruvate + CO2 (R00726, EC 4.1.1.32). Catalysed by phosphoenolpyruvate carboxykinase (GTP): PA27867_0567.
  (S)-Malate <=> Fumarate. (S)-Malate <=> Fumarate + H2O (R01082, EC 4.2.1.2). Catalysed by fumarate hydratase, class II: PA27867_2332.
  (S)-Malate <=> Oxaloacetate. (S)-Malate + FAD <=> Oxaloacetate + FADH2 (R01257, EC 1.1.5.4). Catalysed by malate dehydrogenase (quinone): PA27867_0459.
  (S)-Lactate <=> Pyruvate. (S)-Lactate + NAD+ <=> Pyruvate + NADH + H+ (R00703, EC 1.1.1.27). Catalysed by L-lactate dehydrogenase: PA27867_1980.
  Ethanol <=> Acetaldehyde. Ethanol + NADP+ <=> Acetaldehyde + NADPH + H+ (R00746, EC 1.1.1.2). Catalysed by alcohol dehydrogenase (NADP+): PA27867_3103.
  Acetaldehyde <=> Acetyl-CoA. Acetaldehyde + CoA + NAD+ <=> Acetyl-CoA + NADH + H+ (R00228, EC 1.2.1.10). Catalysed by acetaldehyde dehydrogenase / alcohol dehydrogenase: PA27867_0904.
  Acetaldehyde <=> Acetate. Acetaldehyde + NADP+ + H2O <=> Acetate + NADPH + H+ (R00711, EC 1.2.1.-). Catalysed by aldehyde dehydrogenase: PA27867_1859.
  Ethanol <=> Acetaldehyde. Ethanol + NAD+ <=> Acetaldehyde + NADH + H+ (R00754, EC 1.1.1.1). Catalysed by acetaldehyde dehydrogenase / alcohol dehydrogenase: PA27867_0904; alcohol dehydrogenase, propanol-preferring: PA27867_0117, PA27867_3424.

Other genes on the map
  PA27867_0161: lactate dehydrogenase [K29125; EC 1.1.5.15]

The pathway described above: Pyruvate metabolism - Cryobacterium arcticum
KEGG pathway cart00620
Class: Metabolism > Carbohydrate metabolism

Modules complete in this genome
  Phosphate acetyltransferase-acetate kinase pathway, acetyl-CoA => acetate (M00579)
  Pyruvate oxidation, pyruvate => acetyl-CoA (M00307)
